A KEGG organism pathway
Organism: Halosimplex litoreum (Prokaryotes > Archaea > Methanobacteriota > Halosimplex)
Derived from the reference map by orthology, which does not show that the pathway is active here.

[Reaction sequence 1]
1) L-Glutamate => LysW-L-glutamate. L-Glutamate + alpha-Aminoadipate carrier protein LysW + ATP <=> LysW-L-glutamate + ADP + Orthophosphate (R10929, EC 6.3.2.60). Catalysed by glutamate---[amino group carrier protein] ligase: lysX (I7X12_08365).
2) LysW-L-glutamate => LysW-L-glutamyl 5-phosphate. LysW-L-glutamate + ATP <=> LysW-L-glutamyl 5-phosphate + ADP (R10930, EC 2.7.2.19). Catalysed by [amino group carrier protein]-L-2-aminoadipate/L-glutamate 6-kinase: I7X12_08375.
3) LysW-L-glutamyl 5-phosphate => LysW-L-glutamate 5-semialdehyde. LysW-L-glutamyl 5-phosphate + NADPH + H+ <=> LysW-L-glutamate 5-semialdehyde + NADP+ + Orthophosphate (R10931, EC 1.2.1.106). Catalysed by [amino group carrier protein]-6-phospho-L-2-aminoadipate/5-phospho-L-glutamate reductase: I7X12_08370.
4) LysW-L-glutamate 5-semialdehyde => LysW-L-ornithine. LysW-L-glutamate 5-semialdehyde + L-Glutamate <=> LysW-L-ornithine + 2-Oxoglutarate (R10932, EC 2.6.1.-). Catalysed by [amino-group carrier protein]-gamma-(L-lysyl/L-ornithyl)-L-glutamate aminotransferase: I7X12_08380.
5) LysW-L-ornithine => L-Ornithine. LysW-L-ornithine + H2O <=> L-Ornithine + alpha-Aminoadipate carrier protein LysW (R10933, EC 3.5.1.132). Catalysed by [amino group carrier protein]-lysine/ornithine hydrolase: I7X12_08385.

[Reaction sequence 2]
1) Carbamoyl phosphate + L-Ornithine => L-Citrulline. Carbamoyl phosphate + L-Ornithine <=> Orthophosphate + L-Citrulline (R01398, EC 2.1.3.3). Catalysed by ornithine carbamoyltransferase: argF (I7X12_08390).
2) L-Citrulline + L-Aspartate => N-(L-Arginino)succinate. ATP + L-Citrulline + L-Aspartate <=> AMP + Diphosphate + N-(L-Arginino)succinate (R01954, EC 6.3.4.5). Catalysed by argininosuccinate synthase: I7X12_08350.
3) N-(L-Arginino)succinate => L-Arginine + Fumarate. N-(L-Arginino)succinate <=> Fumarate + L-Arginine (R01086, EC 4.3.2.1). Catalysed by argininosuccinate lyase: argH (I7X12_08355).

[Reaction sequence 3 (genes listed for only part of it)]
1) Ammonia => L-Glutamine. ATP + L-Glutamate + Ammonia <=> ADP + Orthophosphate + L-Glutamine (R00253, EC 6.3.1.2). Catalysed by glutamine synthetase: glnA (I7X12_08545).
2) L-Glutamine => Carbamoyl phosphate. 2 ATP + L-Glutamine + HCO3- + H2O <=> 2 ADP + Orthophosphate + L-Glutamate + Carbamoyl phosphate (R00575, EC 6.3.5.5). Catalysed by carbamoyl-phosphate synthase large subunit: carB (I7X12_00475); carbamoyl-phosphate synthase small subunit: carA (I7X12_00440).
3) Carbamoyl phosphate => L-Citrulline. Reaction R01398 (argF), as in step 1 of reaction sequence 2.
4) L-Citrulline => N-(L-Arginino)succinate. Reaction R01954 (I7X12_08350), as in step 2 of reaction sequence 2.
5) N-(L-Arginino)succinate => L-Arginine. Reaction R01086 (argH), as in step 3 of reaction sequence 2.
6) L-Arginine => CO2 + Ammonia. Reaction R13308. No gene is listed for this step.

[Further reactions]
N-Acetyl-L-citrulline => L-Citrulline. N-Acetyl-L-citrulline + H2O <=> Acetate + L-Citrulline (R09107, EC 3.5.1.16). Catalysed by acetylornithine deacetylase: I7X12_08090.
N-Acetylornithine => L-Ornithine. N-Acetylornithine + H2O <=> Acetate + L-Ornithine (R00669, EC 3.5.1.16). Catalysed by acetylornithine deacetylase: I7X12_08090.
L-Arginine => L-Ornithine + Urea. L-Arginine + H2O <=> L-Ornithine + Urea (R00551, EC 3.5.3.1). Catalysed by arginase: rocF (I7X12_18320).
L-Glutamate <=> Ammonia. L-Glutamate + NAD+ + H2O <=> 2-Oxoglutarate + Ammonia + NADH + H+ (R00243, EC 1.4.1.3). Catalysed by glutamate dehydrogenase (NAD(P)+): I7X12_01915, I7X12_02275, I7X12_17990.
L-Glutamate <=> Ammonia. L-Glutamate + NADP+ + H2O <=> 2-Oxoglutarate + Ammonia + NADPH + H+ (R00248, EC 1.4.1.3). Catalysed by glutamate dehydrogenase (NAD(P)+): I7X12_01915, I7X12_02275, I7X12_17990.
L-Glutamine => Ammonia. L-Glutamine + H2O <=> L-Glutamate + Ammonia (R00256, EC 3.5.1.2, 6.3.5.5). Catalysed by carbamoyl-phosphate synthase large subunit: carB; carbamoyl-phosphate synthase small subunit: carA; phosphoribosylformylglycinamidine synthase subunit PurQ / glutaminase: purQ (I7X12_07250).
Urea => Ammonia + HCO3-. Urea + 2 H2O <=> HCO3- + 2 Ammonia (R13420, EC 3.5.1.5). Catalysed by urease subunit alpha: ureC (I7X12_07560), ureC (I7X12_07570); urease subunit beta: I7X12_07555, I7X12_07565; urease subunit gamma: I7X12_07575.
2-Oxoglutarate => L-Glutamate. L-Aspartate + 2-Oxoglutarate <=> Oxaloacetate + L-Glutamate (R00355, EC 2.6.1.1). Catalysed by aspartate aminotransferase: I7X12_16795, I7X12_03870, I7X12_11625.

[Other genes on the map]
lysW (I7X12_08360): lysine biosynthesis protein LysW [K05826]

The pathway described above: Arginine biosynthesis - Halosimplex litoreum
KEGG pathway hlt00220
Class: Metabolism > Amino acid metabolism

[Modules complete in this genome]
Ornithine biosynthesis, mediated by LysW, glutamate => ornithine (M00763)
Arginine biosynthesis, ornithine => arginine (M00844)
